Thymidylate biosynthesis in Chordicoccus furentiruminis MP1D12

Genome GCF_019355395.1 (Clostridia); 5 of 7 orthologous groups present.

- NrdD, Anaerobic ribonucleoside-triphosphate reductase (COG1328; EC 1.1.98.6): G4C92_RS02165 (WP_274940982.1, 722 aa), G4C92_RS13585 (WP_274942021.1, 734 aa)
  a ribonucleoside 5'-triphosphate + formate + H(+) = a 2'-deoxyribonucleoside 5'-triphosphate + CO2 + H2O
- Dut, dUTP pyrophosphatase (dUTPase) (COG0756; EC 3.6.1.23): G4C92_RS13785 (WP_274942024.1, 145 aa)
  dUTP + H2O = dUMP + diphosphate + H(+)
- ThyA, Thymidylate synthase (COG0207; EC 2.1.1.45): G4C92_RS01190 (WP_274940809.1, 282 aa)
  dUMP + (6R)-5,10-methylene-5,6,7,8-tetrahydrofolate = 7,8-dihydrofolate + dTMP
- ThyX, Thymidylate synthase, FAD-dependent (COG1351; EC 2.1.1.148): G4C92_RS02135 (WP_274940976.1, 212 aa)
  dUMP + (6R)-5,10-methylene-5,6,7,8-tetrahydrofolate + NADPH + H(+) = dTMP + (6S)-5,6,7,8-tetrahydrofolate + NADP(+)
- Tmk, Thymidylate kinase (COG0125; EC 2.7.4.9): G4C92_RS09285 (WP_274939583.1, 214 aa)
  dTMP + ATP = dTDP + ADP
Not found in this genome: Dcd (COG0717), Dut2 (COG4508)
